23S rRNA modification in Apibacter raozihei HY041

Genome GCF_004014855.1 (Bacteroidota); 5 of 12 orthologous groups present.

- RlmH, 23S rRNA pseudoU1915 N3-methylase RlmH (COG1576; EC 2.1.1.177): EOV51_RS09270 (WP_128152099.1, 157 aa)
- RlmL, 23S rRNA G2445 N2-methylase RlmL (COG0116; EC 2.1.1.173): EOV51_RS11010 (WP_128152580.1, 388 aa)
- RlmN, 23S rRNA A2503 and tRNA A37 adenine C2-methylase RlmN (COG0820; EC 2.1.1.192): EOV51_RS05400 (WP_128150652.1, 346 aa)
- RlhA, 23S rRNA C2501 and tRNA U34 5'-hydroxylation protein RlhA/YrrN/YrrO (COG0826): EOV51_RS03185 (WP_128149787.1, 417 aa)
- RluA, 23S rRNA- or tRNA-specific pseudouridine synthase RluA (COG0564; EC 5.4.99.28;EC 5.4.99.29): EOV51_RS06015 (WP_128150894.1, 227 aa), EOV51_RS10800 (WP_128152538.1, 349 aa)
Not found in this genome: RlmE (COG0293), RlmF (COG3129), RlmJ (COG2961), RlmK (COG1092), RlmM (COG2933), MrnC (COG1939), YhaM (COG3481)
